MapMan bin: Protein homeostasis > ubiquitin-proteasome system > 26S proteasome > 20S core particle > beta-type components > component beta type-1
Species: Lupinus albus
Database: MapMan bin assignment (PLAZA 5.0)
Identifier: 19.2.5.1.2.1
Parent bin: Protein homeostasis > ubiquitin-proteasome system > 26S proteasome > 20S core particle > beta-type components

Genes assigned to this bin (2):
- Lalb_Chr08g0243471
- Lalb_Chr23g0269261
